XMP biosynthesis via de novo pathway in Acetobacter nitrogenifigens DSM 23921 = NBRC 105050

Class: Purine metabolism. Proteins placed by automatic annotation (unreviewed entries).

Sub-pathway: XMP from IMP
Step 1 of 1: IMP dehydrogenase (EC 1.1.1.205). Genes: guaB (ANI02nite_10680, A0A511X8A1)
  IMP + NAD(+) + H2O = XMP + NADH + H(+) [RHEA:11708]
